# Cell cycle organisation > cell cycle control > cyclin-dependent regulation > cyclin-dependent protein kinase inhibitor activities

Organism: Setaria italica
Source: MapMan bin assignment (PLAZA 5.0)

Cell cycle organisation > cell cycle control > cyclin-dependent regulation > cyclin-dependent protein kinase inhibitor activities > inhibitor (KRP/ICK) (6):
Seita.1G329500, Seita.2G231900, Seita.4G080300, Seita.8G192900, Seita.9G225600, Seita.9G547000

Cell cycle organisation > cell cycle control > cyclin-dependent regulation > cyclin-dependent protein kinase inhibitor activities > inhibitor (SIM) (13):
- Seita.9G336300
- Seita.1G097600
- Seita.9G031500
- Seita.4G189900
- Seita.6G201600
- Seita.3G081200
- Seita.5G378100
- Seita.9G390900
- Seita.1G156800
- Seita.6G215100
- Seita.1G067100
- Seita.2G261600
- Seita.2G404200

Identifier: 13.1.1.3
Parent bin: Cell cycle organisation > cell cycle control > cyclin-dependent regulation
Child terms with annotated genes: Cell cycle organisation > cell cycle control > cyclin-dependent regulation > cyclin-dependent protein kinase inhibitor activities > inhibitor (KRP/ICK) (6); Cell cycle organisation > cell cycle control > cyclin-dependent regulation > cyclin-dependent protein kinase inhibitor activities > inhibitor (SIM) (13)
